XMP biosynthesis via de novo pathway in Streptomyces globosus

Class: Purine metabolism. Proteins placed by automatic annotation (unreviewed entries).

Sub-pathway: XMP from IMP
Step 1 of 1: IMP dehydrogenase (EC 1.1.1.205). Genes: guaB (C0216_03230, A0A344TVB0)
  IMP + NAD(+) + H2O = XMP + NADH + H(+) [RHEA:11708]
